D-ribose 5-phosphate biosynthesis in Methanococcoides methylutens MM1

Class: Carbohydrate biosynthesis. Proteins placed by automatic annotation (unreviewed entries).

Member: 3-hexulose-6-phosphate synthase (EC 4.1.2.43); 5,6,7,8-tetrahydromethanopterin hydro-lyase (EC 4.2.1.147). Genes: fae-hps (MCMEM_0222, A0A0E3WYL5)
  D-ribulose 5-phosphate + formaldehyde = D-arabino-hex-3-ulose 6-phosphate [RHEA:25201]
  5,6,7,8-tetrahydromethanopterin + formaldehyde = 5,10-methylenetetrahydromethanopterin + H2O [RHEA:24678]
